Target: Tp53 (part 1 of 3)
Organism: Mus musculus (translated from human by orthology)
Identifier: P02340
Protein name: Cellular tumor antigen p53

Regulation collected from pathway and interaction resources:
1. Atm (Serine-protein kinase ATM) activates (majority of sources) or inhibits Tp53 [ACSN, BEL-Large-Corpus, BioGRID, Cui2007, HINT, HPRD, HPRD-phos, InnateDB, KEGG, Macrophage, NCI-PID, NetworKIN, PhosphoPoint, PhosphoSite, REACH, RLIMS-P, Reactome, SIGNOR, SPIKE, Sparser, Wang, iPTMnet, phosphoELM; PMID 15024084, 15140942, 18855897, 20506250, 21614932, 9733514, 9733515, 9843217, 12645530, 14744854, 16221684, 20123963, 23525106, 23907539, 24469230, 27559048, 28654064, 10608806, 10713094, 10744722, 11459832, 15064416, 15159397, 15632067, 15713674, 15790808, 17409407, 19965871, 20010693, 21383020, 23890999, 25086746, 30089259, 37756394, 10673501, 11551930, 11709713, 11780126, 11875057, 9765199, 16858402, 17157788, 10446957, 10801407, 10864201, 11483158, 12064478, 12091386, 12111733, 12242661, 12548019, 15254178, 15489221, 16552184, 16729035, 16906133, 17570479, 9372954, 9407038, 10611322, 10656682, 10723129, 10958792, 11096068, 11121242, 11313957, 11314044, 11546806, 11711532, 11865061, 12049739, 12071847, 12080066, 12082529, 12151394, 12324477, 12393500, 12511424, 12518062, 12519769, 12519780, 12588868, 12606585, 12637545, 12702572, 12771937, 12776195, 12890678, 12939400, 14712210, 14871840, 14871926, 14968111, 15029243, 15048074, 15077171, 15078887, 15155458, 15178764, 15181149, 15226429, 15258567, 15310764, 15361830, 15456784, 15489892, 15533933, 15665826, 15758953, 15775976, 15782130, 15794754, 16223874, 16288207, 16293623, 16322229, 16436515, 16478990, 16489034, 16501611, 16636671, 16648554, 16783362, 16818505, 16916644, 16949371, 17108107, 17234789, 17371838, 17456577, 17486112, 17535811, 17596534, 17609585, 17616578, 17668048, 17712528, 17855337, 17976513, 18032786, 18045533, 18056442, 18272544, 18289945, 18332866, 18339864, 18345031, 18381438, 18406507, 18431490, 18449195, 18490454, 18604166, 18614045, 18715874, 18765533, 18785202, 18818083, 18985806, 19085961, 19251701, 19266268, 19303885, 19828454, 19907922, 19934315, 19962312, 20005840, 20026654, 20080565, 20353948, 20372057, 20637859, 20663147, 20711232, 20810927, 20931131, 21317290, 21317932, 21423215, 21441950, 21465263, 21532626, 22002314, 22037398, 22055193, 22975381, 23148227, 23150668, 23184057, 23678107, 23982736, 24038750, 24608431, 24711418, 24820418, 24958101, 25043304, 25088203, 25202122, 25301947, 25651062, 25860929, 26104798, 26337656, 26620371, 26673821, 26675349, 26700820, 27183917, 27630139, 27810895, 28118604, 28153791, 28356518, 28903382, 28915641, 30361254, 31940492, 31968249, 32001619, 32061892, 33520371, 33687951, 33692124, 33761896, 33982778, 34103468, 34107253, 34282274, 34496248, 34523970, 34711610, 9363941, 9925639, 10196661, 10436023, 10467728, 10485486, 10500142, 10528155, 10570149, 10656992, 10714958, 10771484, 11173129, 11240259, 11591448, 11672523, 11927276, 12767922, 12927814, 12957542, 14643431, 14729946, 14752509, 14757188, 15177039, 15177184, 15178448, 15212693, 15279774, 15279786, 15279808, 15585169, 15700044, 15725625, 15865937, 16319535, 16390936, 16893723, 16914171, 16997395, 17118344, 17174997, 17241873, 17257427, 17292432, 17512070, 17575952, 17967874, 18353733, 18511169, 18560558, 18672098, 18674635, 18681908, 18697815, 18794113, 18802408, 19056039, 19062161, 19071090, 19375142, 19409520, 19482562, 19535302, 19536869, 19544417, 19625493, 19649319, 19656744, 19657808, 19705844, 19717643, 19744477, 19788889, 19923893, 19929178, 20081365, 20111719, 20145032, 20159032, 20183804, 20206688, 20226664, 20529673, 20730097, 20860841, 20934435, 20976220, 21130744, 21187893, 21188172, 21222199, 21258400, 21315088, 21329876, 21404020, 21415014, 21440540, 21460853, 21480565, 21593792, 21614094, 21701263, 21720806, 21748595, 21859827, 21945951, 21994612, 22022355, 22028490, 22084686, 22123233, 22179422, 22198295, 22201816, 22213803, 22227014, 22375140, 22420423, 22435726, 22444248, 22559321, 22577550, 22615843, 22627294, 22649771, 22726545, 22743550, 22778557, 22797063, 22891162, 23017582, 23091651, 23168260, 23296650, 23358251, 23380594, 23418564, 23532176, 23533526, 23549171, 23577291, 23705030, 23708100, 23824039, 23892398, 23906020, 24057508, 24078877, 24078903, 24086335, 24212651, 24349352, 24358288, 24358900, 24376853, 24380814, 24394915, 24395704, 24503238, 24505404, 24559687, 24561200, 24704793, 24792911, 24810057, 24877058, 24886358, 25009785, 25119968, 25201202, 25247188, 25433195, 25512053, 25691451, 25788262, 25823026, 25865756, 25867001, 25954303, 26042776, 26056062, 26093282, 26113041, 26244501, 26261212, 26438152, 26633535, 26733491, 26823956, 26824362, 26928046, 26928575, 26965143, 26984736, 26998525, 27030982, 27063514, 27108928, 27177180, 27258263, 27389279, 27462439, 27511909, 27602502, 27917193, 27940348, 27975169, 27983949, 28011258, 28051100, 28102346, 28126523, 28140789, 28143445, 28145533, 28182994, 28208785, 28259974, 28340339, 28468838, 28477117, 28667294, 28800073, 28842590, 28937603, 29048667, 29147215, 29170437, 29238697, 29290977, 29301278, 29334356, 29344296, 29483219, 29558908, 29683489, 29774100, 29872395, 29890668, 29904102, 29963241, 30142917, 30473536, 30538965, 30813936, 31296660, 31511540, 31519161, 31618955, 31635420, 31665364, 31699974, 31754340, 31825845, 32005289, 32127026, 32157166, 32257107, 32532965, 32560563, 32566256, 32660118, 32722796, 33083021, 33255251, 33322746, 33627125, 33663596, 33716206, 33737606, 33855023, 33924934, 34072593, 9561848, 9885574, 17525332, 16713569]
2. Mdm2 (E3 ubiquitin-protein ligase Mdm2) inhibits (majority of sources) or activates Tp53 [BEL-Large-Corpus, BioGRID, Cui2007, DIP, HINT, HPRD, HPRD-phos, InnateDB, IntAct, KEGG, KEGG-MEDICUS, Lit-BM-17, REACH, SIGNOR, SPIKE, Wang; PMID 10202144, 10347217, 10438849, 10488081, 10570149, 10640350, 10681559, 10889512, 10980696, 11094089, 11351297, 11431470, 11572869, 11597128, 11697899, 11709713, 11713288, 11744695, 12381304, 12552135, 12612087, 12944468, 14499615, 15058298, 15122315, 15313915, 15358376, 15550400, 15604276, 1614537, 16152627, 16159876, 16215989, 16414131, 16579792, 16595680, 16624812, 16857591, 16866370, 16964247, 17363365, 17369817, 18061646, 18234963, 18511169, 18981217, 19071110, 19081178, 19160491, 19188367, 19223463, 19536869, 19568783, 19705844, 19857530, 19941302, 20591651, 20657550, 20660730, 20662736, 21071676, 21465263, 21478269, 21584881, 21726810, 21750659, 21986495, 22262183, 22318540, 22487680, 22524527, 22588298, 22920093, 22991965, 23609977, 23802716, 24314634, 24621507, 24643130, 25277184, 25312347, 25739118, 25954860, 26475964, 27308622, 27543608, 27893708, 27905468, 28542145, 29487367, 29670376, 30005830, 30109812, 30464405, 30679555, 31177307, 31652301, 31968249, 32066565, 32427887, 32528731, 32894144, 33020477, 33061576, 33650658, 33765973, 34562520, 34992144, 35371302, 37454155, 7686617, 7689721, 8058315, 8875929, 888800001158, 9223638, 9824166, 10321734, 10608892, 11070080, 11223036, 11278372, 12529318, 16432196, 17080083, 17438265, 17470788, 18172499, 18316739, 19234109, 19255450, 20173098, 21857681, 24207125, 24667498, 7926727, 9529249, 10196247, 10435614, 10561590, 10562557, 10706102, 10722742, 10734067, 10766163, 10781812, 11046142, 11178989, 11284721, 11285227, 11486026, 11713287, 11925449, 12426395, 12690203, 12915590, 14517261, 14596917, 14671306, 14704432, 14741215, 15001357, 15013777, 15144954, 15154850, 15242646, 15247280, 15280377, 15469934, 15558054, 15577914, 15824742, 15848166, 15908921, 15933712, 15950904, 16173922, 16212962, 16338390, 16678796, 16751805, 16845383, 16870621, 17139261, 17159902, 17234751, 17268548, 17290220, 17301054, 17302414, 17310983, 17347673, 17525743, 17666403, 17848574, 17875722, 17989425, 18264029, 18309296, 18467333, 18485870, 18665269, 19042971, 19098711, 19166840, 19303885, 19305137, 19357310, 19411066, 19483087, 19597489, 19656744, 19805293, 19816404, 20124408, 20174603, 20235143, 20484049, 20588255, 20591429, 20639885, 20694676, 20705607, 20708156, 20837658, 20847049, 21060154, 21075307, 21084285, 21084564, 21088494, 21132010, 21170087, 21471462, 21572037, 21887275, 21965653, 22032989, 22085928, 22103682, 22124327, 22157679, 22301280, 22331460, 22444248, 22474335, 22510990, 22575647, 22653443, 22659184, 22745160, 22807444, 22819825, 22916255, 22975381, 23134341, 23150668, 23252402, 23370271, 23572512, 23671280, 23776060, 23826318, 23897459, 24127580, 24240685, 24413661, 24488098, 24567357, 24659749, 24842904, 24980433, 25103245, 25313037, 25362358, 25384516, 25464845, 25543083, 25624478, 25637791, 26001071, 26238070, 26578655, 26720344, 26883110, 27106262, 27215386, 27249653, 27811966, 27856536, 28082682, 28362432, 28394340, 28553961, 28605833, 29121928, 29269425, 29524278, 29549180, 29997244, 30097011, 30244831, 30832340, 30879903, 31066983, 31092600, 31796886, 31903119, 32807901, 32904724, 33503543, 33579943, 33961781, 34408321, 34591612, 34591642, 34650049, 35025136, 35044719, 35165289, 35674210, 35992795, 36865087, 9131587, 9271120, 9363941, 9450543, 17110336, 12842086, 12867035, 17879958, 17936559, 18451149, 18815136, 9278461, 19901969, 21988832, 25241761, 35512704, 10827196, 11384992, 11562347, 11714701, 11839577, 12167711, 12208736, 12620407, 12897156, 14559824, 14612427, 14702041, 15053879, 15064742, 15094782, 15210108, 15295102, 15308643, 15542844, 16023600, 16055726, 16107876, 16861890, 16905769, 17056014, 17098746, 17116689, 17297477, 17318220, 17380154, 17426254, 17591690, 17616658, 17908790, 18223694, 18332869, 18541670, 18566590, 18604177, 18813780, 19033382, 19106616, 19332559, 19411846, 19590512, 19837670, 20080206, 20234175, 20395212, 20542919, 20570896, 20659896, 20959462, 21098709, 21149449, 21261729, 21268072, 21316347, 21317885, 21454483, 21561866, 21925390, 22083959, 22084066, 22227409, 22266850, 22266868, 22374672, 22389628, 22391559, 22411991, 22525275, 22737255, 22912717, 22914926, 22948151, 23169665, 23201157, 23246961, 23261415, 23318437, 23402884, 23443559, 23483203, 23728348, 23776465, 23880345, 23946421, 24200963, 24361594, 24462112, 24926618, 24998844, 25156994, 25168242, 25283148, 25417702, 25512388, 25609649, 26186194, 26203195, 26350565, 26540344, 26556313, 26673821, 26876197, 26882543, 26908445, 27031960, 27129163, 27282385, 27336364, 27462439, 27807478, 28223335, 9582019, 9724739, 17371838, 22649771, 27888811, 33505918, 10935507, 22337874, 23150757, 11331603, 19579266, 16713569]
3. Chek2 (Serine/threonine-protein kinase Chk2) activates (majority of sources) or inhibits Tp53 [ACSN, BioGRID, Cui2007, HINT, HPRD, IntAct, KEGG, NCI-PID, PhosphoNetworks, PhosphoPoint, PhosphoSite, REACH, RLIMS-P, Reactome, SIGNOR, SPIKE, Sparser, Wang, dbPTM, iPTMnet, phosphoELM; PMID 15024084, 15140942, 15459660, 15810020, 17464182, 18566216, 19788416, 10710310, 12810724, 18833288, 10673501, 12897801, 15862297, 17157788, 10724175, 10801407, 11551930, 11709713, 11875057, 12111733, 12242661, 12548019, 15254178, 15489221, 17339337, 10656682, 10673500, 11063934, 11173129, 11223026, 11728459, 12052256, 12957542, 15279785, 15279786, 15467443, 15659650, 15700044, 16893723, 17118344, 18614044, 18725978, 18778462, 18802408, 18812180, 19373929, 19473886, 19544417, 19923893, 19929178, 19933256, 20081365, 20096447, 20183804, 20514219, 20526329, 20651945, 20860841, 20950777, 21187893, 21197464, 21526939, 21593792, 21625617, 22420423, 22649771, 22778557, 22797063, 22891162, 23144912, 23316480, 23351141, 23470866, 23675047, 23843721, 23892398, 24358900, 24553354, 24561200, 24726884, 25174607, 25247188, 25372714, 25404613, 25545885, 25823026, 26042776, 26384650, 26610585, 26733491, 27258263, 28038466, 28140789, 29761796, 29805302, 29963241, 30534074, 32257107, 32518522, 32660118, 33322746, 33431809, 33514736, 33855023, 33924934, 34072430, 34440406, 12781359, 18319725, 9733514, 9733515, 9843217, 10570149, 11447225, 20041275]
4. Tp53 (Cellular tumor antigen p53) activates Tp53 [BioGRID, DIP, HINT, HPRD, IntAct, Lit-BM-17, NetPath, SPIKE; PMID 18414054, 24037342, 24374182, 30503669, 36358651, 11254385, 16461914, 17620598, 18087040, 19667193, 20004160, 20159469, 20364130, 21178074, 22972749, 10876243, 11713287, 11877378, 11948396, 12110597, 14534297, 14580323, 14759370, 14985081, 1505019, 15542844, 15674341, 15703170, 15950904, 16009130, 16793544, 16905097, 17015838, 17327663, 17612295, 18076077, 18650397, 18996393, 19339993, 19515728, 20142040, 20235143, 21231916, 21457718, 21522129, 21525412, 21933903, 22439615, 22653443, 23630318, 23836939, 23863845, 24100332, 25402006, 26378745, 26636255, 27267810, 27338200, 27551077, 29549180, 29652801, 29702446, 30057026, 31182485, 31314496, 31633398, 31990523, 32506656, 33357454, 33631672, 34862374, 35417717, 35789183, 36197521, 36352191, 36407959, 36561072, 36650277, 36714865, 37018419, 37140445, 37657082, 38068946, 7773777, 7796267, 8023157, 8023159, 9321402, 10415337, 11080164, 11748221, 11842245, 11950834, 12198151, 12419336, 14519663, 15383276, 8816502, 8921390, 9628871, 16291740, 21988832, 35512704, 17332328, 19011633, 20080206, 21084564, 22522597, 22819825, 25609649, 27462439, 8035799, 12732139, 18431400]
5. Dyrk2 (Dual specificity tyrosine-phosphorylation-regulated kinase 2) activates Tp53 [HPRD, NCI-PID, PhosphoSite, REACH, RLIMS-P, Reactome, SIGNOR, SPIKE, Sparser, Wang, iPTMnet, phosphoELM; PMID 10581258, 11030628, 11101524, 11495913, 11740489, 11780126, 12093737, 12427754, 12676607, 12902982, 12907596, 14749479, 15322239, 15381073, 15471885, 15489221, 15526030, 15657359, 15706352, 15750624, 15843377, 15870257, 15897882, 16219768, 16247456, 16377624, 16601678, 16717128, 16738336, 16793543, 17105820, 17107963, 17210684, 17332358, 17349958, 17349959, 17380123, 17567906, 17591690, 17891183, 18056705, 18160537, 18216278, 18536714, 18560558, 19465479, 19828042, 19857493, 19861417, 19882354, 19965871, 20018442, 20024960, 20123963, 20171273, 20514025, 20610713, 20673369, 20696760, 20811699, 20935676, 20962272, 21057547, 21383696, 21394211, 21642861, 21660965, 21765463, 21765464, 22525275, 22797063, 22878263, 23149944, 23420876, 24145406, 24196445, 24379358, 24899407, 25778922, 25915850, 25944899, 26029824, 26113041, 26236013, 26578795, 27034505, 27208501, 28060750, 29296831, 32083004, 33443163, 33572115, 33872315, 33906076, 34103685, 34216619, 17906639, 18599021, 21258400, 24810057, 24901999, 25603354, 26087959, 26341817, 26804244, 31428617, 32213959, 32462403, 33376136, 17386256]
6. Atr activates (majority of sources) or inhibits Tp53 [ACSN, BioGRID, Cui2007, HINT, HPRD, HPRD-phos, KEGG, NCI-PID, PhosphoPoint, PhosphoSite, REACH, RLIMS-P, SIGNOR, SPIKE, Sparser, Wang, iPTMnet, phosphoELM; PMID 15024084, 15140942, 9733514, 9733515, 9843217, 10435622, 16293623, 10608806, 11459832, 15082766, 15159397, 15775976, 20798688, 10673501, 10747897, 10951572, 11551930, 11709713, 11883897, 9765199, 10446957, 10606744, 10801407, 11483158, 11875057, 12091386, 12111733, 12242661, 12548019, 15254178, 15489221, 10196661, 10485486, 10570149, 10597277, 10767629, 11711532, 11865061, 12401524, 15226429, 15279786, 15585169, 15865930, 15922368, 16390936, 16515730, 17118344, 17174997, 17241873, 17976513, 18697815, 19056039, 19625493, 19923893, 19929178, 20183804, 20413215, 20860841, 21415014, 21480565, 21593792, 21748595, 22084686, 22174788, 22778941, 22797063, 22807682, 23311997, 23380594, 23665931, 23887651, 23892398, 24395704, 24503238, 24877058, 24947324, 25201202, 25956861, 26093282, 26144601, 26823956, 26928046, 26965143, 27283761, 27286446, 28468838, 28667294, 28705091, 28937603, 29170437, 29213352, 29483219, 29904102, 29963241, 31296660, 31388677, 31511540, 32532965, 32660118, 33924934, 34072593, 34226520, 9363941, 9925639, 17272272, 17145710]
7. Ep300 (Histone acetyltransferase p300) activates (majority of sources) or inhibits Tp53 [ACSN, BioGRID, Cui2007, DIP, HINT, HPRD, HPRD-phos, InnateDB, IntAct, KEGG-MEDICUS, Lit-BM-17, MPPI, SIGNOR, SPIKE, Wang, iPTMnet; PMID 11804596, 12660246, 19407812, 19788416, 12162806, 12724314, 15337767, 16024799, 17438265, 18391200, 18612383, 21471221, 37156774, 9288740, 11070080, 19217391, 19234109, 25651062, 26302407, 10490106, 10518217, 10706102, 11433299, 11782467, 11907332, 12499368, 12501250, 12690203, 14612423, 14759370, 15186775, 15509808, 15542844, 15558054, 15664194, 15965232, 16135789, 16543236, 16611888, 16782091, 17189186, 17452980, 17906639, 18485870, 19218448, 19339993, 19805293, 23307557, 23329847, 23796514, 23870121, 24821727, 25288747, 25753752, 26625199, 28757384, 31314496, 9194564, 9194565, 9652736, 9744860, 9809062, 9891054, 19608861, 10942770, 16438982, 21187340, 23148227, 23010591, 11359905, 15295102, 16537920, 16678111, 16928824, 16959611, 17977830, 18243116, 20234175, 22013068, 22074660, 22266186, 22731250, 23402884, 23728348, 23880760, 25156994, 25867071, 26229107, 27818144, 10648616, 25545885, 18931695, 20094059, 16713569]
8. Hipk2 (Homeodomain-interacting protein kinase 2) activates Tp53 [BioGRID, HINT, HPRD, HPRD-phos, IntAct, Lit-BM-17, NCI-PID, PhosphoPoint, PhosphoSite, REACH, RLIMS-P, SIGNOR, SPIKE, Sparser, Wang, iPTMnet, phosphoELM; PMID 11925430, 22110707, 11740489, 15896780, 16212962, 17349959, 21057547, 25961923, 34133717, 11780126, 11875057, 16729035, 25313037, 12927814, 15865933, 16601678, 17203463, 17210684, 17332358, 17906639, 18670638, 18981727, 19128456, 19714248, 19731416, 19828042, 19929178, 19946469, 20171273, 20418953, 20508833, 20849851, 21192925, 21258400, 21855806, 22545114, 22889244, 22935610, 23091802, 23169233, 23293771, 23316480, 23536002, 23700162, 23703384, 23717325, 23814485, 23826318, 23945296, 24076654, 24145406, 24211575, 24810057, 24829283, 25210797, 25282590, 25364713, 25603354, 25630557, 26113041, 26425652, 26928575, 26942128, 27019364, 27308326, 27308327, 27542736, 27689990, 27787517, 27901482, 28107201, 28122345, 28893313, 30323167, 30520728, 30890658, 30925722, 31066587, 33591310, 33681231, 33842469, 16713569]
9. Mapk9 (Mitogen-activated protein kinase 9) activates Tp53 [Cui2007, HINT, HPRD, InnateDB, NCI-PID, PhosphoPoint, PhosphoSite, REACH, RLIMS-P, SIGNOR, SPIKE, Sparser, Wang, iPTMnet, phosphoELM; PMID 11283254, 12384512, 9393873, 10202145, 10570149, 10673500, 10706102, 10710310, 11175334, 11397945, 11423984, 11447225, 11526498, 11551930, 11583595, 11850826, 11861384, 11896572, 11896587, 12356735, 12384533, 12756247, 12810724, 12861053, 12955074, 12959929, 12969974, 14517211, 14527925, 14612532, 14665630, 15064747, 15140942, 15254178, 15269203, 15629715, 15671037, 15963507, 16731759, 16818520, 17121812, 17135248, 17245430, 17353187, 17363488, 17698850, 17967874, 18669630, 18778462, 20009884, 20041275, 21148320, 21454683, 21832239, 22030623, 22285752, 22728651, 23798621, 24657168, 25431954, 26158765, 28673515, 33514736, 10581258, 11078726, 17525747, 18931691, 19147541, 27147566, 29234486, 16713569]
10. Mdm4 inhibits Tp53 [BioGRID, DIP, HINT, HPRD, IntAct, KEGG, Lit-BM-17, REACH, SIGNOR, SPIKE, Sparser, Wang; PMID 10075736, 18677113, 19075013, 26148237, 28487147, 29023092, 30045945, 11223036, 17080083, 19255450, 24667498, 10629057, 12393902, 15604276, 15916963, 17301054, 17875722, 18485870, 19305137, 19521340, 20174603, 20515689, 20705607, 21075307, 21088494, 21965653, 22266850, 22745160, 22807444, 23028042, 23671280, 24127580, 24659749, 25464845, 25825738, 25961923, 26812210, 27114532, 27249653, 30832340, 31066983, 33961781, 35674210, 9226370, 11528400, 17110929, 8895579, 35512704, 10608892, 10827196, 12370303, 12874296, 16024788, 16227609, 20724842, 21925390, 22374672, 23946421, 24445145, 25609649, 26186194, 26876197, 24177747, 27019364, 28035068, 32706867, 12963717, 16713569]
11. Prkdc (DNA-dependent protein kinase catalytic subunit) activates Tp53 [BioGRID, Cui2007, HINT, HPRD, HPRD-phos, KEGG, NetworKIN, PhosphoPoint, PhosphoSite, REACH, RLIMS-P, SIGNOR, SPIKE, Sparser, Wang, iPTMnet, phosphoELM; PMID 15355354, 19918261, 35474131, 10601022, 10608806, 10713094, 12756247, 25362358, 9363941, 9679063, 9744860, 10673501, 10747897, 10951572, 11551930, 11709713, 11883897, 9765199, 10470151, 10446957, 10606744, 10801407, 11483158, 11875057, 12064478, 12091386, 12111733, 12242661, 12548019, 15254178, 15489221, 16552184, 17570479, 7862459, 9372954, 11042698, 10196661, 10358069, 15177184, 15381073, 16397295, 22355272, 22444248, 22504299, 22726545, 24503238, 24657168, 24886358, 25168287, 25937999, 27130668, 28102346, 28145533, 32660118, 33924934, 8502477, 9561848, 9885574, 19398950, 16713569, 12959929]
12. Chek1 (Serine/threonine-protein kinase Chk1) activates Tp53 [ACSN, Cui2007, HINT, HPRD, HPRD-phos, KEGG, KEGG-MEDICUS, NCI-PID, PhosphoPoint, PhosphoSite, REACH, RLIMS-P, Reactome, SIGNOR, SPIKE, Sparser, Wang, iPTMnet, phosphoELM; PMID 15024084, 15140942, 15459660, 15798197, 17102137, 17116885, 17296725, 17384638, 17582221, 18677104, 19788416, 19793801, 10673501, 12756247, 16511572, 16990795, 11551930, 11709713, 9765199, 11896572, 10801407, 11223026, 15279786, 15467443, 15659650, 15865930, 16893723, 17118344, 17339337, 18778462, 19473886, 19929178, 19933256, 20413215, 20526329, 20860841, 20950777, 21197464, 21593792, 21748595, 22891162, 23296650, 23852422, 23892398, 25545885, 25823026, 26384650, 27286446, 28140789, 29963241, 32660118, 33924934, 12781359, 12897801, 18319725, 16713569]
13. Nek2 (Serine/threonine-protein kinase Nek2) inhibits Tp53 [PhosphoSite, REACH, SIGNOR, Sparser; PMID 10644693, 10656795, 11078726, 11300786, 11687964, 11875057, 12021785, 12397361, 12397362, 12860987, 1406679, 14640983, 14702041, 15619621, 16037820, 16227590, 16552184, 16674116, 16784539, 17906639, 17942552, 18521083, 18769132, 20562916, 20661218, 20808790, 20815410, 22011578, 22547687, 23201157, 25691063, 26588988, 30266789, 33568520, 33568778, 33649292, 34798143, 7596441, 8327466, 9254608, 32907622]
14. Aurka (Aurora kinase A) inhibits (majority of sources) or activates Tp53 [HINT, HPRD, Lit-BM-17, NCI-PID, PhosphoPoint, PhosphoSite, REACH, RLIMS-P, SIGNOR, SPIKE, Sparser, Wang, dbPTM, iPTMnet, phosphoELM; PMID 12198151, 14702041, 23201157, 10884347, 12064478, 15469940, 16552184, 1956339, 92065884, 26186194, 15749021, 16441230, 17999753, 18974145, 21502403, 22015590, 22350019, 22396649, 22864622, 23565200, 24089029, 24173284, 25217103, 25333414, 25398437, 25634113, 25848977, 27933271, 28043820, 29455673, 30266789, 31647033, 32606370, 32851091, 33072328, 33451333, 17259342, 16713569, 17287340, 19413330]
15. Crebbp activates Tp53 [ACSN, BioGRID, HINT, HPRD, IntAct, KEGG, Lit-BM-17, MPPI, SIGNOR, SPIKE, Wang; PMID 15279786, 17303408, 17660363, 18590585, 19788416, 20144767, 7575488, 10473588, 15632413, 19166313, 19220000, 21390126, 26976603, 27618436, 10196247, 10551785, 10823891, 10848610, 11782467, 12154097, 12426395, 14722092, 14759370, 18485870, 18753379, 19234109, 19357310, 19805293, 19880525, 25451029, 28630323, 9194564, 9288775, 25314079, 16537920, 17434128, 22084066, 10648616, 25545885, 16713569]
16. Ube2i (SUMO-conjugating enzyme UBC9) acts on Tp53 [ACSN, BioGRID, DIP, HINT, HPRD, IntAct, Lit-BM-17, SPIKE; PMID 10721693, 10722742, 12820959, 15147722, 15169778, 15340381, 18006823, 19440234, 19459846, 11853669, 15327968, 23202365, 8921390, 10380882, 10562557, 10788439, 10961991, 12565873, 16122737, 16442531, 17060459, 17709345, 19684601, 23772552, 28784659, 30217970, 31467278, 32780723, 9514881, 18624398, 21829513, 22214662, 16713569]
17. Mapk14 (Mitogen-activated protein kinase 14) activates Tp53 [ACSN, BEL-Large-Corpus, BioGRID, HINT, HPRD, HPRD-phos, InnateDB, KEGG, Lit-BM-17, NCI-PID, PhosphoPoint, PhosphoSite, RLIMS-P, SIGNOR, Sparser, Wang, iPTMnet, phosphoELM; PMID 11274345, 15140942, 15187187, 16393692, 19436832, 20506250, 21614932, 21050851, 10581258, 15642743, 20213747, 21675959, 10348343, 10747897, 10884347, 19413330, 1088347, 16083285, 16552184, 9315650, 17172861, 10212189, 10781582, 11078726, 11258706, 11283254, 15657900, 17535811, 17906639, 22975381, 24818748, 25789565]
18. Ube3a (Ubiquitin-protein ligase E3A) inhibits Tp53 [BioGRID, HINT, HPRD, IntAct, Lit-BM-17, SIGNOR, SPIKE, Wang; PMID 10438818, 16493710, 1661671, 17121805, 31002735, 31971989, 7708685, 8221889, 8380895, 8393140, 11027293, 12620801, 15001357, 19364824, 23040663, 26789255, 29263404, 31492752, 35025136, 35045253, 38418456, 7724550, 8090726, 9450543, 9688277, 9143503, 9369221, 17131388, 18193166, 9497376, 16713569]
19. Cdk5 (Cyclin-dependent kinase 5) activates Tp53 [HPRD, HPRD-phos, PhosphoPoint, PhosphoSite, REACH, RLIMS-P, SIGNOR, Sparser, Wang, dbPTM, iPTMnet, phosphoELM; PMID 10884347, 11483158, 12064478, 17287340, 19413330, 19664995, 11709713, 14702041, 16552184, 92065884, 9372954, 17117479, 17591690, 21600237, 26146988, 30254375, 31506563, 32655987, 33396266, 34925334, 10570149, 11554766, 11740489, 11780126, 15701641, 15866171, 16377624, 17108107, 17967874, 21317932]
20. Usp7 activates Tp53 [BioGRID, DIP, ELM, HINT, HPRD, IntAct, KEGG-MEDICUS, LMPID, Lit-BM-17, SIGNOR, SPIKE, Wang; PMID 35538032, 16402859, 16474402, 22056774, 20816748, 11923872, 15916963, 16845383, 17268548, 17525743, 21170034, 22653443, 23388826, 26238070, 30651545, 31492752, 31647545, 34591612, 36243803, 17380154, 21845734, 22084066, 23382381, 24462112, 25283148, 26460617, 16082221, 18375498, 19918835, 16713569]
21. Csnk2a1 (Casein kinase II subunit alpha) activates (majority of sources) or inhibits Tp53 [HINT, HPRD, HPRD-phos, IntAct, Lit-BM-17, PhosphoPoint, PhosphoSite, RLIMS-P, SIGNOR, Wang, iPTMnet, phosphoELM; PMID 12393879, 12628923, 15358769, 22975381, 35271311, 10348343, 10747897, 10884347, 10951572, 11709713, 11883897, 19413330, 25241761, 10606744, 10673501, 1088347, 11551930, 16083285, 16552184, 9315650, 23443559, 24725084, 11285227, 16964247, 21127074, 33745968, 7936649]
22. Cdk9 (Cyclin-dependent kinase 9) activates Tp53 [BioGRID, HINT, HPRD, HPRD-phos, PhosphoPoint, PhosphoSite, REACH, RLIMS-P, SIGNOR, Sparser, Wang, iPTMnet, phosphoELM; PMID 17942552, 16741955, 10348343, 10747897, 10884347, 12064478, 17287340, 19413330, 19664995, 16552184, 1088347, 11483158, 11709713, 14702041, 16083285, 92065884, 9315650, 9372954, 23603988, 24173284, 24202322, 24283650, 24286312]
23. Cdk2 (Cyclin-dependent kinase 2) activates Tp53 [HINT, HPRD, HPRD-phos, Lit-BM-17, NetworKIN, PhosphoPoint, PhosphoSite, REACH, RLIMS-P, SIGNOR, Sparser, Wang, iPTMnet, phosphoELM; PMID 10884347, 19556892, 10348343, 10747897, 12064478, 17287340, 19413330, 19664995, 1088347, 14702041, 16083285, 16552184, 17570479, 92065884, 9315650, 25241761, 10935507, 11687964, 14640983, 24173284, 31804459, 7624134]
24. Tp53bp1 (TP53-binding protein 1) activates Tp53 [BioGRID, DIP, HINT, HPRD, IntAct, Lit-BM-17, SPIKE; PMID 12110597, 12351827, 14978302, 20307547, 11877378, 17805299, 19433796, 25579814, 25651062, 25837623, 8016121, 22653443, 26628370, 34591642, 14985081, 15364958, 15611139, 22084066, 26022179, 27546791, 16713569, 17634560]
25. Vrk1 (Serine/threonine-protein kinase VRK1) activates Tp53 [HINT, HPRD, HPRD-phos, IntAct, PhosphoPoint, PhosphoSite, REACH, RLIMS-P, SIGNOR, Sparser, Wang, iPTMnet, phosphoELM; PMID 10951572, 11883897, 15542844, 24492002, 29340707, 10747897, 11709713, 10606744, 10673501, 11551930, 12782311, 18286197, 18612383, 24126608, 24731990, 26412148, 26706601, 28927264, 29679095, 31527692, 32724356, 33076429]
26. Brca1 (Breast cancer type 1 susceptibility protein homolog) inhibits Tp53 [ACSN, BioGRID, DIP, DOMINO, HINT, HPRD, SPIKE, Wang; PMID 11877377, 12024039, 12496474, 15459660, 19793801, 20029420, 21060331, 21337561, 14710355, 15571721, 16677609, 16969499, 19509300, 9482880, 9926942, 18501503, 26140185, 31073355, 9582019, 14978302, 16713569]
27. Cdk7 (Cyclin-dependent kinase 7) activates Tp53 [HINT, HPRD, PhosphoNetworks, PhosphoPoint, PhosphoSite, REACH, RLIMS-P, SIGNOR, dbPTM, iPTMnet, phosphoELM; PMID 32707033, 9315650, 9372954, 10348343, 10747897, 1088347, 10884347, 11483158, 11709713, 12064478, 1454855, 16083285, 16552184, 9571186, 11007451, 11585729, 17898864, 9620776, 20543986, 17591690]
28. Eif2ak2 (Interferon-induced, double-stranded RNA-activated protein kinase) activates Tp53 [HPRD, HPRD-phos, Macrophage, PhosphoPoint, PhosphoSite, REACH, SIGNOR, SPIKE, Sparser, Wang, iPTMnet, phosphoELM; PMID 10348343, 10747897, 10884347, 19413330, 1088347, 16083285, 16552184, 9315650, 10082513, 9737981, 10935507, 17451862, 21994612, 24283650, 31163577, 32032660, 32813746, 33411764, 34216619, 16713569]
29. Kat2b (Histone acetyltransferase KAT2B) activates Tp53 [ACSN, BioGRID, HINT, HPRD, Lit-BM-17, SPIKE, Wang; PMID 11804596, 12660246, 19407812, 19788416, 20589832, 10490106, 10891493, 12068014, 12501250, 14614455, 15965232, 16959611, 17189186, 19680552, 9744860, 9891054, 16537920, 16678111, 17977830, 17145710]
30. Mapk8 activates Tp53 [BEL-Large-Corpus, BioGRID, Cui2007, HINT, HPRD, HPRD-phos, InnateDB, KEGG, Lit-BM-17, NCI-PID, NetworKIN, PhosphoPoint, PhosphoSite, REACH, RLIMS-P, SIGNOR, SPIKE, Sparser, Wang, iPTMnet, phosphoELM; PMID 9732264, 12514174, 15538975, 15580310, 19651615, 9724739, 11283254, 9393873, 10706102, 11108663, 17570479, 18813780, 27147566, 10436023, 10581258, 11078726, 11896587, 12531896, 8995526, 16713569]
31. Plk3 activates Tp53 [Cui2007, HINT, HPRD, HPRD-phos, NCI-PID, PhosphoPoint, PhosphoSite, REACH, RLIMS-P, Reactome, SIGNOR, SPIKE, Sparser, Wang, iPTMnet, phosphoELM; PMID 11551930, 12242661, 10673501, 11709713, 12548019, 10801407, 11875057, 12111733, 15254178, 15489221, 11447225, 16481012, 16581545, 19607708, 20150912, 22852086, 23210979, 24395704, 33514736, 16713569]
32. Hdac1 (Histone deacetylase 1) inhibits Tp53 [BioGRID, HINT, HPRD, HPRD-phos, IntAct, Lit-BM-17, SPIKE; PMID 16697957, 20633551, 10777477, 11099047, 16959611, 19303885, 20075864, 25241761, 35512704, 10521394, 11313951, 12426395, 14976551, 16107876, 17827154, 18765668, 19011633, 22266186, 17145710]
33. Cdkn1a (Cyclin-dependent kinase inhibitor 1) activates Tp53 [HINT, IntAct, KEGG, Lit-BM-17, REACH, RLIMS-P, SPIKE, Wang; PMID 15509808, 16990795, 18443131, 19042971, 21483755, 34591612, 34591642, 9121469, 16616141, 21900206, 25241761, 35512704, 11896572, 12897156, 17371838, 11965244, 12767922]
34. Csnk1d (Casein kinase I isoform delta) activates Tp53 [HINT, HPRD, Lit-BM-17, NCI-PID, NetworKIN, PhosphoPoint, PhosphoSite, SIGNOR, SPIKE, Wang, iPTMnet, phosphoELM; PMID 16870621, 17101137, 10606744, 9349507, 10673501, 10747897, 10951572, 11551930, 11709713, 11883897, 17570479, 18246126, 25241761, 10930428, 19345189, 10734067, 16713569]
35. Mapk1 (Mitogen-activated protein kinase 1) activates Tp53 [BioGRID, HINT, HPRD, HPRD-phos, InnateDB, KEGG, Lit-BM-17, PhosphoNetworks, PhosphoPoint, PhosphoSite, REACH, RLIMS-P, SIGNOR, Sparser, Wang, iPTMnet, phosphoELM; PMID 15867353, 10958792, 21675959, 11409876, 15116093, 12091386, 10446957, 10673501, 11551930, 11709713, 11875057, 14965474, 9765199, 21147777, 23443559, 25241761, 20840867]
36. Sirt1 (NAD-dependent protein deacetylase sirtuin-1) inhibits Tp53 [ACSN, BioGRID, DIP, HINT, HPRD, HPRD-phos, IntAct, KEGG, REACH, SIGNOR, SPIKE, Wang; PMID 15989956, 19590512, 19960022, 35931247, 18235501, 18235502, 21245319, 11672523, 12006491, 15205477, 17964266, 18753379, 26134520, 26113041, 19047049, 25280219, 16713569]
37. Cdk1 (Cyclin-dependent kinase 1) activates Tp53 [BioGRID, DIP, ELM, HPRD, KEGG, NetworKIN, PhosphoPoint, PhosphoSite, REACH, RLIMS-P, SIGNOR, SPIKE, Sparser, iPTMnet, phosphoELM; PMID 11327730, 9467949, 2141171, 17570479, 7862459, 12767922, 1584757, 20661218, 20808790, 2156209, 24173284, 26029996, 30481564, 8357826, 8507490, 16713569]
38. Mapk3 (Mitogen-activated protein kinase 3) activates Tp53 [HPRD, InnateDB, PhosphoPoint, PhosphoSite, REACH, SIGNOR, SPIKE, iPTMnet, phosphoELM; PMID 10958792, 10348343, 10747897, 11239457, 12393879, 17237827, 18523266, 24194938, 25767119, 28937686, 9467949, 9739174, 12955074, 20840867, 16713569]
39. Ppp1r13l (RelA-associated inhibitor) inhibits (majority of sources) or activates Tp53 [BioGRID, DIP, HINT, HPRD, IntAct, KEGG, NCI-PID, SPIKE, Wang; PMID 12524540, 18275817, 15558054, 17906639, 19246451, 21513714, 23623661, 31395738, 10581258, 11740489, 11780126, 16377624, 17349958, 21192816, 16713569]
40. Rchy1 (RING finger and CHY zinc finger domain-containing protein 1) inhibits Tp53 [BioGRID, DIP, HINT, HPRD, IntAct, KEGG-MEDICUS, Lit-BM-17, SPIKE, Wang; PMID 27519799, 31630802, 19043414, 12654245, 17568776, 19483087, 20452352, 21084285, 21791603, 24367557, 25116336, 21988832, 19918835, 16713569]
41. Ube2k (Ubiquitin-conjugating enzyme E2 K) acts on Tp53 [ACSN, HINT, HPRD, Lit-BM-17, REACH, SPIKE; PMID 10721693, 10722742, 12820959, 15147722, 15169778, 15340381, 18006823, 19440234, 19459846, 15280377, 23933584, 10634809, 26412148, 16713569]
42. Csnk1a1 activates Tp53 [Cui2007, HPRD, HPRD-phos, NCI-PID, PhosphoPoint, PhosphoSite, SIGNOR, SPIKE, Sparser, Wang, iPTMnet, phosphoELM; PMID 11875057, 9765199, 10606744, 10673501, 10747897, 10951572, 11551930, 11709713, 11883897, 10734067, 20041275, 29793495, 18246126]
43. Csnk2b (Casein kinase II subunit beta) activates Tp53 [HINT, HPRD, HPRD-phos, PhosphoSite, SPIKE, Wang, iPTMnet, phosphoELM; PMID 12393879, 12628923, 21675959, 22653443, 10747897, 10951572, 11709713, 11883897, 10214938, 10606744, 10673501, 11551930, 16713569]
44. Daxx activates Tp53 [DIP, HINT, HPRD, IntAct, KEGG, Lit-BM-17, REACH, SPIKE, Wang; PMID 21134643, 12482984, 12954772, 15339933, 15364927, 16845383, 27626385, 25241761, 35512704, 21482821, 23038753, 28107201, 16713569]
45. Gsk3b (Glycogen synthase kinase-3 beta) activates (majority of sources) or inhibits Tp53 [ELM, HINT, HPRD, HPRD-phos, IntAct, Lit-BM-17, NCI-PID, NetworKIN, PhosphoPoint, PhosphoSite, REACH, RLIMS-P, SIGNOR, SPIKE, Wang, iPTMnet, phosphoELM; PMID 11483158, 14744935, 12064478, 12048243, 21900206, 11709713, 16552184, 17570479, 9372954, 21929745, 23840442, 28569794, 16713569]
46. Ube2a (Ubiquitin-conjugating enzyme E2 A) acts on Tp53 [ACSN, DIP, HPRD, Lit-BM-17, SPIKE, Wang; PMID 10721693, 10722742, 12820959, 15147722, 15169778, 15340381, 18006823, 19440234, 19459846, 12640129, 22083959, 24506068, 16713569]
47. Csnk2a2 (Casein kinase II subunit alpha') activates Tp53 [HINT, PhosphoPoint, PhosphoSite, Wang; PMID 12393879, 22653443, 34591612, 34591642, 35271311, 10348343, 10747897, 1088347, 10884347, 16083285, 16552184, 9315650]
48. Trp53bp2 activates Tp53 [DIP, HINT, HPRD, IntAct, Lit-BM-17, SIGNOR, SPIKE, Wang; PMID 18275817, 8016121, 8668206, 8875926, 14985081, 19246451, 21513714, 25502805, 31515488, 11839776, 16139958, 16713569]
49. Grk2 (G protein-coupled receptor kinase 2) activates Tp53 [PhosphoNetworks, PhosphoSite, REACH, Wang; PMID 10933801, 11409876, 14729628, 15053879, 15116093, 18952844, 20124405, 20473327, 23723076, 29988038, 33256128]